Organism: Setaria viridis
Source: MapMan bin assignment (PLAZA 5.0)

Genes assigned to this bin (1):
- LOC117847444 (golgin candidate 6)

MapMan bin: Vesicle trafficking > post-Golgi trafficking > vesicle tethering > Golgin-mediated tethering > golgin (GC6)
Identifier: 22.3.4.10.7
Parent bin: Vesicle trafficking > post-Golgi trafficking > vesicle tethering > Golgin-mediated tethering
